A KEGG organism pathway
Organism: Bacteroides finegoldii (Prokaryotes > Bacteria > Bacteroidota > Bacteroides)
Genes are placed on KEGG's reference pathway by orthology. The organism may not use every step.
Only part of this genome's gene assignments is listed here.

Genes:
* BFINE_56860: hypothetical protein [K00850; EC 2.7.1.11]
* pnp (BFINE_16450): polyribonucleotide nucleotidyltransferase [K00962; EC 2.7.7.8]
* BFINE_50850: hypothetical protein [K01689; EC 4.2.1.11]
* rho (BFINE_27870): transcription termination factor Rho [K03628]
* BFINE_53990: hypothetical protein [K03654; EC 5.6.2.4]
* groL (BFINE_53800): chaperonin GroEL [K04077; EC 5.6.1.7]
* rnr (BFINE_13000): ribonuclease R [K12573; EC 3.1.13.1]
* rny (BFINE_26650): ribonucrease Y [K18682; EC 3.1.-.-]

The pathway described above: RNA degradation - Bacteroides finegoldii
KEGG pathway bfin03018
Class: Genetic Information Processing > Folding, sorting and degradation

The correct processing, quality control and turnover of cellular RNA molecules are critical to many aspects in the expression of genetic information. In eukaryotes, two major pathways of mRNA decay exist and both pathways are initiated by poly(A) shortening of the mRNA. In the 5' to 3' pathway, this is followed by decapping which then permits the 5' to 3' exonucleolytic degradation of transcripts. In the 3' to 5' pathway, the exosome, a large multisubunit complex, plays a key role. The exosome exists in archaeal cells, too. In bacteria, endoribonuclease E, a key enzyme involved in RNA decay and processing, organizes a protein complex called degradosome. RNase E or R interacts with the phosphate-dependent exoribonuclease polynucleotide phosphorylase, DEAD-box helicases, and additional factors in the RNA-degrading complex.
